A KEGG organism pathway
Organism: Paracoccus suum (Prokaryotes > Bacteria > Alphaproteobacteria > Paracoccus)
Genes are placed on KEGG's reference pathway by orthology. The organism may not use every step.
Only part of this genome's gene assignments is listed here.

## Genes
  pnp (DRW48_03765): polyribonucleotide nucleotidyltransferase [K00962; EC 2.7.7.8]
  DRW48_01165: crossover junction endodeoxyribonuclease RuvC [K01159; EC 3.1.21.10]
  DRW48_04990: replicative DNA helicase [K02314; EC 5.6.2.3]
  DRW48_10815: DNA primase [K02316; EC 2.7.7.101]
  DRW48_15650: DNA polymerase I [K02335; EC 2.7.7.7]
  DRW48_08725: DNA polymerase III subunit alpha [K02337; EC 2.7.7.7]
  DRW48_05390: DNA polymerase III subunit beta [K02338; EC 2.7.7.7]
  DRW48_01050: DNA polymerase III subunit chi [K02339; EC 2.7.7.7]
  DRW48_04470: DNA polymerase III subunit delta [K02340; EC 2.7.7.7]
  DRW48_00240: DNA polymerase III subunit delta' [K02341; EC 2.7.7.7]
  DRW48_03715: DNA polymerase III subunit epsilon [K02342; EC 2.7.7.7]
  DRW48_08960: DNA polymerase III subunit gamma/tau [K02343; EC 2.7.7.7]
  ssb (DRW48_07940): single-stranded DNA-binding protein [K03111]
  DRW48_08550: single-stranded DNA-binding protein [K03111]
  ssb (DRW48_10310): single-stranded DNA-binding protein [K03111]
  DRW48_01160: Holliday junction branch migration protein RuvA [K03550]
  DRW48_01150: Holliday junction branch migration DNA helicase RuvB [K03551; EC 5.6.2.4]
  recA (DRW48_08805): recombinase RecA [K03553]
  DRW48_00470: DNA repair protein RecO [K03584]
  DRW48_05395: DNA replication/repair protein RecF [K03629]
  recN (DRW48_02600): DNA repair protein RecN [K03631]
  recQ (DRW48_05300): DNA helicase RecQ [K03654; EC 5.6.2.4]
  DRW48_10760: ATP-dependent DNA helicase RecG [K03655; EC 5.6.2.4]
  DRW48_07325: DNA helicase II [K03657; EC 5.6.2.4]
  DRW48_01250: primosomal protein N' [K04066; EC 5.6.2.4]
  DRW48_08970: recombination protein RecR [K06187]
  recJ (DRW48_10235): single-stranded-DNA-specific exonuclease RecJ [K07462; EC 3.1.-.-]
  DRW48_10315: hypothetical protein [K10873]
  addA (DRW48_03625): double-strand break repair helicase AddA [K16898; EC 5.6.2.4, 3.1.-.-]
  DRW48_03630: double-strand break repair protein AddB [K16899; EC 5.6.2.4, 3.1.-.-]

Name of this pathway: Homologous recombination - Paracoccus suum
KEGG pathway pars03440
Class: Genetic Information Processing > Replication and repair
